Organism: Ceratophyllum demersum
Source: MapMan bin assignment (PLAZA 5.0)

Genes assigned to this bin (1):
- CDE07G1658

MapMan bin: Cytoskeleton organisation > actin and tubulin folding > CCT chaperonin folding complex > subunit delta (CCT4)
Identifier: 20.3.1.4
Parent bin: Cytoskeleton organisation > actin and tubulin folding > CCT chaperonin folding complex
